Protein modification > cysteine disulfide formation
Zostera marina, MapMan bin assignment (PLAZA 5.0)

Identifier: 18.12
Parent bin: Protein modification
Child terms with annotated genes: Protein modification > cysteine disulfide formation > endoplasmic reticulum (10); Protein modification > cysteine disulfide formation > chloroplast (3); Protein modification > cysteine disulfide formation > mitochondrion (2); Protein modification > cysteine disulfide formation > apoplast (2)

Protein modification > cysteine disulfide formation > endoplasmic reticulum (10):
Zosma01g07530, Zosma01g17460, Zosma01g27790, Zosma01g38910, Zosma03g04700, Zosma04g26390, Zosma05g11420, Zosma05g22860, Zosma06g23710, Zosma06g24560

Protein modification > cysteine disulfide formation > chloroplast (3):
Zosma01g10780, Zosma01g08830, Zosma02g15880

Protein modification > cysteine disulfide formation > mitochondrion (2):
Zosma02g20320, Zosma05g23950

Protein modification > cysteine disulfide formation > apoplast (2):
- Zosma05g32240
- Zosma06g00600
